Organism: Christiangramia sabulilitoris. Proteins placed by automatic annotation (unreviewed entries).

Other members. Genes: efp (FGM01_00330, A0A550I5V6)

Pathway: polypeptide chain elongation (protein biosynthesis) in Christiangramia sabulilitoris.
